GMP biosynthesis in Bacillus zhangzhouensis

Class: Purine metabolism. Proteins placed by automatic annotation (unreviewed entries).

Sub-pathway: GMP from XMP (L-Gln route)
Step 1 of 1: GMP synthase (glutamine-hydrolyzing) (EC 6.3.5.2). Genes: guaA (BA70_17360, A0A081LCK4)
  XMP + L-glutamine + ATP + H2O = GMP + L-glutamate + AMP + diphosphate + 2 H(+) [RHEA:11680]
